Chromatin organisation > nucleosome remodeling > other chromatin remodeling activities > Rad54-like group > chromatin remodeling factor (RAD54)
Physcomitrium patens, MapMan bin assignment (PLAZA 5.0)

Identifier: 12.4.8.1.1
Parent bin: Chromatin organisation > nucleosome remodeling > other chromatin remodeling activities > Rad54-like group

Genes assigned to this bin (3):
- LOC112286108 (uncharacterized LOC112286108)
- LOC112282980 (DNA repair and recombination protein RAD54)
- LOC112293256 (protein CHROMATIN REMODELING 25)
